A KEGG organism pathway
Organism: Litchfieldia suaedae (Prokaryotes > Bacteria > Bacilli > Litchfieldia)
Derived from the reference map by orthology, which does not show that the pathway is active here.

Reactions
- 4-Chlorocatechol => 5-Chloro-2-hydroxymuconic semialdehyde. 4-Chlorocatechol + Oxygen <=> 5-Chloro-2-hydroxymuconic semialdehyde (R05406, EC 1.13.11.2). Catalysed by catechol 2,3-dioxygenase: IM538_03095, IM538_23180.

Name of this pathway: Chlorocyclohexane and chlorobenzene degradation - Litchfieldia suaedae
KEGG pathway csua00361
Class: Metabolism > Xenobiotics biodegradation and metabolism
